7,8-dihydroneopterin triphosphate biosynthesis in Negativicoccus succinicivorans

Class: Cofactor biosynthesis. Proteins placed by automatic annotation (unreviewed entries).

Sub-pathway: 7,8-dihydroneopterin triphosphate from GTP
Step 1 of 1: GTP cyclohydrolase I (EC 3.5.4.16). Genes: folE (HNR45_001049, A0A841R2G8)
  GTP + H2O = 7,8-dihydroneopterin 3'-triphosphate + formate + H(+) [RHEA:17473]
